Carbohydrate-active enzymes of one genome, by CAZy family (locus or protein name [GenBank protein]).
Glycoside Hydrolases (GH) in 46 proteins; GlycosylTransferases (GT) in 43 proteins; Carbohydrate Esterases (CE) in 3 proteins; Carbohydrate-Binding Modules (CBM) in 12 proteins

GH1 (2): AV20_16515 [AHU58767.1]; AV20_20655 [AHU59469.1]
GH3 (2): AV20_12220 [AHU58040.1]; AV20_10645 [AHU57768.1]
GH4 (2): AV20_09985 [AHU57655.1]; AV20_23505 [AHU59930.1]
GH8 (1): AV20_19720 [AHU59311.1]
GH13 (4): AV20_08665 [AHU57421.1]; AV20_20015 (MalS) [AHU59361.1]; AV20_06070 [AHU56980.1]; AV20_24245 [AHU60059.1]
GH18+CBM5 (1): AV20_00095 [AHU55977.1]
GH19 (1): AV20_06720 (fragment) [AHU57090.1]
GH19+CBM73 (1): AV20_01355 [AHU56196.1]
GH23 (5): AV20_07165 (EmtA) [AHU57164.1]; AV20_14495 [AHU58414.1]; AV20_25040 [AHU60179.1]; AV20_15520 [AHU58590.1]; AV20_16890 (MltC) [AHU58829.1]
GH23+CBM50+CBM50 (1): AV20_01495 (MltD) [AHU56217.1]
GH24 (2): AV20_19645 (fragment) [AHU59299.1]; AV20_06630 [AHU57077.1]
GH31 (3): AV20_00230 [AHU56000.1]; AV20_21985 [AHU59683.1]; AV20_20485 [AHU59447.1]
GH33 (1): AV20_10395 [AHU57728.1]
GH37 (2): AV20_07180 (TreA) [AHU57167.1]; AV20_19635 (TreF) [AHU59297.1]
GH43 (1): AV20_00870 [AHU56109.1]
GH73 (2): AV20_10800 (FlgJ) [AHU57796.1]; AV20_20005 [AHU59360.1]
GH77 (1): AV20_19160 (MalQ) [AHU59210.1]
GH102 (1): AV20_16155 (MltA) [AHU58705.1]
GH103 (1): AV20_15265 [AHU58542.1]
GH105 (1): AV20_06355 [AHU57027.1]
GH108 (2): AV20_00085 [AHU55975.1]; AV20_08120 [AHU57322.1]
GH127 (1): AV20_20095 [AHU59376.1]
GH186 (2): AV20_10980 (MdoG) [AHU57828.1]; AV20_08310 (MdoD) [AHU57356.1]
GHnc (1): AV20_20775 [AHU59488.1]
GT1 (1): AV20_14925 [AHU58488.1]
GT2 (10): AV20_11795 [AHU57962.1]; AV20_20265 [AHU59406.1]; AV20_11945 [AHU57991.1]; AV20_11785 [AHU57960.1]; AV20_19730 (BcsA) [AHU59313.1]; AV20_03010 [AHU56481.1]; AV20_10975 [AHU57827.1]; AV20_12890 [AHU58152.1]; AV20_11925 [AHU57987.1]; AV20_13455 (short fragment) [AHU58247.1]
GT4 (6): AV20_20340 [AHU59421.1]; AV20_20300 [AHU59413.1]; AV20_11870 [AHU57976.1]; AV20_11900 [AHU57982.1]; AV20_11790 [AHU57961.1]; AV20_20325 [AHU59418.1]
GT5 (1): AV20_19265 (GlgA) [AHU59231.1]
GT8 (2): AV20_20320 [AHU59417.1]; AV20_20315 [AHU59416.1]
GT9 (3): AV20_20290 [AHU59411.1]; AV20_20285 [AHU59410.1]; AV20_20345 [AHU59422.1]
GT19 (1): AV20_01335 (LpxB) [AHU56192.1]
GT20 (1): AV20_06260 [AHU57011.1]
GT26 (1): AV20_21470 [AHU59606.1]
GT28 (1): AV20_00750 (MurG) [AHU56087.1]
GT30 (1): AV20_20350 [AHU59423.1]
GT35 (2): AV20_19165 [AHU59211.1]; AV20_19260 [AHU59230.1]
GT51 (4): AV20_19045 (MrcA) [AHU59190.1]; AV20_01120 (MrcB) [AHU56152.1]; AV20_14280 [AHU58378.1]; AV20_18080 (MtgA) [AHU59031.1]
GT56 (1): AV20_21460 [AHU59604.1]
GT73 (1): AV20_20305 [AHU59414.1]
GT83 (1): AV20_12905 (ArnT) [AHU58155.1]
GT119 (2): AV20_00745 [AHU56086.1]; AV20_03425 [AHU56553.1]
GT120 (1): AV20_21465 [AHU59605.1]
GT121 (1): AV20_20295 [AHU59412.1]
GTnc (2): AV20_11935 [AHU57989.1]; AV20_22785 [AHU59813.1]
CE8 (1): AV20_04205 [AHU56674.1]
CE9 (1): AV20_03680 (NagA) [AHU56589.1]
CE11 (1): AV20_00780 (LpxC) [AHU56093.1]
CBM34+GH13 (1): AV20_02175 [AHU56332.1]
CBM48+GH13 (4): AV20_19275 [AHU59233.1]; AV20_19280 [AHU59234.1]; AV20_08660 [AHU57420.1]; AV20_08670 [AHU57422.1]
CBM50 (4): AV20_06465 [AHU57048.1]; AV20_15765 (NlpD) [AHU58636.1]; AV20_16440 [AHU58753.1]; AV20_15045 [AHU58509.1]

Together, these records describe Salmonella enterica subsp. enterica serovar Enteritidis str. EC20120970.